Starch and sucrose metabolism - Corynebacterium jeddahense
KEGG pathway cjh00500
Organism: Corynebacterium jeddahense (Prokaryotes > Bacteria > Actinomycetota > Corynebacterium)
Genes are placed on KEGG's reference pathway by orthology. The organism may not use every step.
Only part of this genome's gene assignments is listed here.
Class: Metabolism > Carbohydrate metabolism

## Trehalose biosynthesis, D-glucose-1P => trehalose (module M00565, partly present)
Step 1: D-Glucose 1-phosphate => ADP-glucose. ATP + D-Glucose 1-phosphate <=> Diphosphate + ADP-glucose (R00948, EC 2.7.7.27). Catalysed by glucose-1-phosphate adenylyltransferase: glgC (CJEDD_04990).
Step 2: ADP-glucose => Amylose. Reaction R02421.
Step 3: Amylose <=> Starch (R02110, EC 2.4.1.18). Catalysed by 1,4-alpha-glucan branching enzyme: glgB (CJEDD_05555).
Step 4: Starch => Maltodextrin. Starch + n H2O <=> (n+1) Maltodextrin (R11261, EC 3.2.1.68). Catalysed by isoamylase: glgX (CJEDD_08085).
Step 5: Maltodextrin <=> 1-alpha-D-[(1->4)-alpha-D-Glucosyl](n-1)-alpha-D-glucopyranoside (R01824, EC 5.4.99.15). Catalysed by (1->4)-alpha-D-glucan 1-alpha-D-glucosylmutase: treY (CJEDD_08100).
Step 6: 1-alpha-D-[(1->4)-alpha-D-Glucosyl](n-1)-alpha-D-glucopyranoside => alpha,alpha-Trehalose. Reaction R11256.

## Glycogen degradation, glycogen => glucose-6P (module M00855, partly present)
Step 1: Starch => D-Glucose 1-phosphate. Starch + Orthophosphate <=> Amylose + D-Glucose 1-phosphate (R02111, EC 2.4.1.1). Catalysed by glycogen phosphorylase: malP (CJEDD_08000); 4-alpha-glucanotransferase: malQ (CJEDD_09140).
Step 2: D-Glucose 1-phosphate <=> D-Glucose 6-phosphate (R08639, EC 5.4.2.2). Catalysed by phosphoglucomutase: pgm (CJEDD_09835).

## Further reactions
* D-Glucose 1-phosphate => UDP-glucose. UTP + D-Glucose 1-phosphate <=> Diphosphate + UDP-glucose (R00289, EC 2.7.7.9). Catalysed by UTP--glucose-1-phosphate uridylyltransferase: gtaB1 (CJEDD_03675), gtaB2 (CJEDD_08850).
* D-Glucose => D-Glucose 6-phosphate. ATP + D-Glucose <=> ADP + D-Glucose 6-phosphate (R00299, EC 2.7.1.2). Catalysed by glucokinase: glkA (CJEDD_08350).
* D-Glucose 6-phosphate <=> D-Fructose 6-phosphate (R00771, EC 5.3.1.9). Catalysed by glucose-6-phosphate isomerase: pgi (CJEDD_03540).
* UDP-glucose + D-Glucose 6-phosphate => alpha,alpha'-Trehalose 6-phosphate. UDP-glucose + alpha-D-Glucose 6-phosphate <=> UDP + alpha,alpha'-Trehalose 6-phosphate (R02737, EC 2.4.1.15). Catalysed by trehalose 6-phosphate synthase: otsA (CJEDD_10120).
* alpha,alpha'-Trehalose 6-phosphate => alpha,alpha-Trehalose. alpha,alpha'-Trehalose 6-phosphate + H2O <=> alpha,alpha-Trehalose + Orthophosphate (R02778, EC 3.1.3.12). Catalysed by trehalose 6-phosphate phosphatase: otsB (CJEDD_10130).
* D-Glucose 1-phosphate + ADP-glucose => alpha-Maltose 1-phosphate. ADP-glucose + D-Glucose 1-phosphate <=> ADP + alpha-Maltose 1-phosphate (R11530, EC 2.4.1.342). Catalysed by alpha-maltose-1-phosphate synthase: glgA (CJEDD_04985).
* alpha-Maltose 1-phosphate => Amylose. alpha-Maltose 1-phosphate + Amylose(n) <=> Orthophosphate + Amylose(n+2) (R09994, EC 2.4.99.16). Catalysed by starch synthase (maltosyl-transferring): glgE (CJEDD_05560).
* Maltose => D-Glucose + Amylose. Amylose + n D-Glucose <=> n Maltose (R05196, EC 2.4.1.25). Catalysed by 4-alpha-glucanotransferase: malQ.
* Sucrose => D-Glucose + D-Fructose. Sucrose + H2O <=> D-Fructose + D-Glucose (R00801, EC 3.2.1.26). Catalysed by beta-fructofuranosidase: scrB (CJEDD_04980).
* Sucrose 6-phosphate => D-Fructose + D-Glucose 6-phosphate. Sucrose 6-phosphate + H2O <=> D-Fructose + D-Glucose 6-phosphate (R03921, EC 3.2.1.26). Catalysed by beta-fructofuranosidase: scrB.
